A KEGG organism pathway
Organism: Geomonas paludis (Prokaryotes > Bacteria > Thermodesulfobacteriota > Geomonas)
Projected from a reference pathway through KEGG orthologs, so not all of it need apply to this organism.

[Reaction sequence 1 (genes listed for only part of it)]
1) Glycine => L-Serine. 5,10-Methylenetetrahydrofolate + Glycine + H2O <=> Tetrahydrofolate + L-Serine (R00945, EC 2.1.2.1). Catalysed by glycine hydroxymethyltransferase: M1B72_15625.
2) L-Serine => Hydroxypyruvate. Reaction R00588. No gene is listed for this step.
3) Hydroxypyruvate => D-Glycerate. D-Glycerate + NAD+ <=> Hydroxypyruvate + NADH + H+ (R01388, EC 1.1.1.29). Catalysed by glycerate dehydrogenase: M1B72_08135, M1B72_20345.
4) D-Glycerate => 2-Phospho-D-glycerate. D-Glycerate + ATP <=> 2-Phospho-D-glycerate + ADP (R08572, EC 2.7.1.165). Catalysed by glycerate 2-kinase: M1B72_02525.
5) 2-Phospho-D-glycerate <=> Phosphoenolpyruvate. 2-Phospho-D-glycerate <=> Phosphoenolpyruvate + H2O (R00658, EC 4.2.1.11). Catalysed by enolase 1/2/3: eno (M1B72_17395).
6) Phosphoenolpyruvate => Oxaloacetate. Orthophosphate + Oxaloacetate <=> H2O + Phosphoenolpyruvate + CO2 (R00345, EC 4.1.1.31). Catalysed by phosphoenolpyruvate carboxylase: M1B72_20905.
7) Oxaloacetate => (S)-Malate. (S)-Malate + NAD+ <=> Oxaloacetate + NADH + H+ (R00342, EC 1.1.1.37). Catalysed by malate dehydrogenase: mdh (M1B72_14675).
8) (S)-Malate => L-Malyl-CoA. Reaction R01256. No gene is listed for this step.
9) L-Malyl-CoA => Glyoxylate. Reaction R00473. No gene is listed for this step.
10) Glyoxylate => Glycine. Reaction R00588. No gene is listed for this step.

[Reaction sequence 2 (genes listed for only part of it)]
1) Formaldehyde => Glycerone. Reaction R01440. No gene is listed for this step.
2) Glycerone => Glycerone phosphate. Reaction R01011. No gene is listed for this step.
3) Glycerone phosphate <=> D-Fructose 1,6-bisphosphate. D-Fructose 1,6-bisphosphate <=> Glycerone phosphate + D-Glyceraldehyde 3-phosphate (R01068, EC 4.1.2.13). Catalysed by fructose-bisphosphate aldolase, class II: M1B72_17340.
4) D-Fructose 1,6-bisphosphate => D-Fructose 6-phosphate. D-Fructose 1,6-bisphosphate + H2O <=> D-Fructose 6-phosphate + Orthophosphate (R00762, EC 3.1.3.11). Catalysed by fructose-1,6-bisphosphatase I: M1B72_09620.

[Further reactions]
* Coenzyme M 7-mercaptoheptanoylthreonine-phosphate heterodisulfide => Coenzyme B + Coenzyme M. Coenzyme B + Coenzyme M + 2 Oxidized ferredoxin <=> Coenzyme M 7-mercaptoheptanoylthreonine-phosphate heterodisulfide + 2 Reduced ferredoxin + 2 H+ (R11931, EC 1.8.7.3). Catalysed by heterodisulfide reductase subunit A2: M1B72_00005; heterodisulfide reductase subunit B2: M1B72_22220; heterodisulfide reductase subunit C2: M1B72_22215.
* Coenzyme M 7-mercaptoheptanoylthreonine-phosphate heterodisulfide => Coenzyme B + Coenzyme M. Coenzyme B + Coenzyme M + 2 Coenzyme F420 + 2 Reduced ferredoxin + 2 H+ <=> Coenzyme M 7-mercaptoheptanoylthreonine-phosphate heterodisulfide + 2 Reduced coenzyme F420 + 2 Oxidized ferredoxin (R11928, EC 1.8.98.4). Catalysed by heterodisulfide reductase subunit A2: M1B72_00005; heterodisulfide reductase subunit B2: M1B72_22220; heterodisulfide reductase subunit C2: M1B72_22215.
* Coenzyme M 7-mercaptoheptanoylthreonine-phosphate heterodisulfide => Coenzyme B + Coenzyme M. Coenzyme B + Coenzyme M + 2 Reduced ferredoxin + 2 H+ <=> Coenzyme M 7-mercaptoheptanoylthreonine-phosphate heterodisulfide + 2 Oxidized ferredoxin + 2 Hydrogen (R11943, EC 1.8.98.5). Catalysed by heterodisulfide reductase subunit A2: M1B72_00005; heterodisulfide reductase subunit B2: M1B72_22220; heterodisulfide reductase subunit C2: M1B72_22215; F420-non-reducing hydrogenase large subunit: M1B72_04115; F420-non-reducing hydrogenase iron-sulfur subunit: M1B72_00015; F420-non-reducing hydrogenase small subunit: M1B72_04120.
* Coenzyme M 7-mercaptoheptanoylthreonine-phosphate heterodisulfide => Coenzyme B + Coenzyme M. Coenzyme B + Coenzyme M + 2 Reduced ferredoxin + 2 CO2 + 2 H+ <=> Coenzyme M 7-mercaptoheptanoylthreonine-phosphate heterodisulfide + 2 Oxidized ferredoxin + 2 Formate (R11944, EC 1.8.98.6). Catalysed by formate dehydrogenase (coenzyme F420) beta subunit: M1B72_00020; heterodisulfide reductase subunit A2: M1B72_00005; heterodisulfide reductase subunit B2: M1B72_22220; heterodisulfide reductase subunit C2: M1B72_22215; F420-non-reducing hydrogenase iron-sulfur subunit: M1B72_00015.
* Acetate <=> Acetyl phosphate. ATP + Acetate <=> ADP + Acetyl phosphate (R00315, EC 2.7.2.1). Catalysed by acetate kinase: M1B72_10300, M1B72_20100.
* Acetyl phosphate <=> Acetyl-CoA. Acetyl-CoA + Orthophosphate <=> CoA + Acetyl phosphate (R00230, EC 2.3.1.8). Catalysed by phosphate acetyltransferase: pta (M1B72_10305).
* Acetate <=> Acetyl-CoA. ATP + Acetate + CoA <=> AMP + Diphosphate + Acetyl-CoA (R00235, EC 6.2.1.1). Catalysed by acetyl-CoA synthetase: M1B72_05085.
* (2R)-3-Sulfolactate => 3-Sulfopyruvate. (2R)-3-Sulfolactate + NAD+ <=> 3-Sulfopyruvate + NADH + H+ (R07136, EC 1.1.1.37). Catalysed by malate dehydrogenase: mdh.
* D-Fructose 6-phosphate => D-Fructose 1,6-bisphosphate. ATP + D-Fructose 6-phosphate <=> ADP + D-Fructose 1,6-bisphosphate (R00756, EC 2.7.1.11). Catalysed by 6-phosphofructokinase 1: pfkA (M1B72_12280); ATP-dependent phosphofructokinase / diphosphate-dependent phosphofructokinase: M1B72_14290, M1B72_15265.
* 3-Phospho-D-glycerate => 3-Phosphonooxypyruvate. 3-Phospho-D-glycerate + NAD+ <=> 3-Phosphonooxypyruvate + NADH + H+ (R01513, EC 1.1.1.95). Catalysed by D-3-phosphoglycerate dehydrogenase / 2-oxoglutarate reductase: serA (M1B72_12075).
* CO2 <=> CO. CO + H2O + 2 Oxidized ferredoxin <=> CO2 + 2 Reduced ferredoxin + 2 H+ (R07157, EC 1.2.7.4). Catalysed by anaerobic carbon-monoxide dehydrogenase iron sulfur subunit: M1B72_11695, M1B72_20995; anaerobic carbon-monoxide dehydrogenase catalytic subunit: cooS (M1B72_20990).
* L-Serine => 5,10-Methylenetetrahydromethanopterin. L-Serine + 5,6,7,8-Tetrahydromethanopterin <=> 5,10-Methylenetetrahydromethanopterin + Glycine + H2O (R09099, EC 2.1.2.1). Catalysed by glycine hydroxymethyltransferase: M1B72_15625.
* 2-Phospho-D-glycerate <=> 3-Phospho-D-glycerate (R01518, EC 5.4.2.11, 5.4.2.12). Catalysed by 2,3-bisphosphoglycerate-dependent phosphoglycerate mutase: gpmA (M1B72_03035); 2,3-bisphosphoglycerate-independent phosphoglycerate mutase: gpmI (M1B72_01725); 2,3-bisphosphoglycerate-independent phosphoglycerate mutase: M1B72_09315.
* CO2 => Formate. Formate + NADP+ <=> CO2 + NADPH + H+ (R00134, EC 1.17.1.10). Catalysed by formate dehydrogenase (NADP+) alpha subunit: M1B72_18390; formate dehydrogenase (NADP+) beta subunit: M1B72_18395.
* Formate => CO2. Formate + NAD+ <=> H+ + CO2 + NADH (R00519, EC 1.17.1.9). Catalysed by formate dehydrogenase major subunit: fdnG (M1B72_10345), fdnG (M1B72_10825); formate dehydrogenase iron-sulfur subunit: M1B72_10350, M1B72_10830.
* Formate => CO2. Formate + Coenzyme F420 <=> CO2 + Reduced coenzyme F420 (R10797, EC 1.17.98.3). Catalysed by formate dehydrogenase (coenzyme F420) beta subunit: M1B72_00020.
* Acetyl-CoA => Pyruvate. 2 Reduced ferredoxin + Acetyl-CoA + CO2 + 2 H+ <=> 2 Oxidized ferredoxin + Pyruvate + CoA (R01196, EC 1.2.7.1). Catalysed by pyruvate ferredoxin oxidoreductase alpha subunit: M1B72_17805; pyruvate ferredoxin oxidoreductase beta subunit: M1B72_17800.

Name of this pathway: Methane metabolism - Geomonas paludis
KEGG pathway gpl00680
Class: Metabolism > Energy metabolism
